Lysine biosynthesis - Pseudomonas denitrificans (nom. rej.)
KEGG pathway pden00300
Organism: Pseudomonas denitrificans (nom. rej.) (Prokaryotes > Bacteria > other Gammaproteobacteria > Halopseudomonas)
The steps and any description are KEGG's general ones. This genome's genes are matched to them by orthology.
Class: Metabolism > Amino acid metabolism

## Lysine biosynthesis, succinyl-DAP pathway, aspartate => lysine (module M00016, complete in this genome)
(1) L-Aspartate => 4-Phospho-L-aspartate. ATP + L-Aspartate <=> ADP + 4-Phospho-L-aspartate (R00480, EC 2.7.2.4). Catalysed by aspartate kinase: F1C79_02335.
(2) 4-Phospho-L-aspartate => L-Aspartate 4-semialdehyde. L-Aspartate 4-semialdehyde + Orthophosphate + NADP+ <=> 4-Phospho-L-aspartate + NADPH + H+ (R02291, EC 1.2.1.11). Catalysed by aspartate-semialdehyde dehydrogenase: asd (F1C79_14120).
(3) L-Aspartate 4-semialdehyde => (2S,4S)-4-Hydroxy-2,3,4,5-tetrahydrodipicolinate. L-Aspartate 4-semialdehyde + Pyruvate <=> (2S,4S)-4-Hydroxy-2,3,4,5-tetrahydrodipicolinate + H2O (R10147, EC 4.3.3.7). Catalysed by 4-hydroxy-tetrahydrodipicolinate synthase: dapA (F1C79_08480), F1C79_16065.
(4) (2S,4S)-4-Hydroxy-2,3,4,5-tetrahydrodipicolinate => 2,3,4,5-Tetrahydrodipicolinate. 2,3,4,5-Tetrahydrodipicolinate + NAD+ + H2O <=> (2S,4S)-4-Hydroxy-2,3,4,5-tetrahydrodipicolinate + NADH + H+ (R04198, EC 1.17.1.8). Catalysed by 4-hydroxy-tetrahydrodipicolinate reductase: dapB (F1C79_19730). Alternatively: 2,3,4,5-Tetrahydrodipicolinate + NADP+ + H2O <=> (2S,4S)-4-Hydroxy-2,3,4,5-tetrahydrodipicolinate + NADPH + H+ (R04199, EC 1.17.1.8). Catalysed by 4-hydroxy-tetrahydrodipicolinate reductase: dapB.
(5) 2,3,4,5-Tetrahydrodipicolinate => N-Succinyl-2-L-amino-6-oxoheptanedioate. Succinyl-CoA + 2,3,4,5-Tetrahydrodipicolinate + H2O <=> CoA + N-Succinyl-2-L-amino-6-oxoheptanedioate (R04365, EC 2.3.1.117). Catalysed by 2,3,4,5-tetrahydropyridine-2,6-dicarboxylate N-succinyltransferase: dapD (F1C79_01400).
(6) N-Succinyl-2-L-amino-6-oxoheptanedioate <=> N-Succinyl-LL-2,6-diaminoheptanedioate. N-Succinyl-LL-2,6-diaminoheptanedioate + 2-Oxoglutarate <=> N-Succinyl-2-L-amino-6-oxoheptanedioate + L-Glutamate (R04475, EC 2.6.1.17). Catalysed by N-succinyldiaminopimelate aminotransferase: F1C79_01420.
(7) N-Succinyl-LL-2,6-diaminoheptanedioate => LL-2,6-Diaminoheptanedioate. N-Succinyl-LL-2,6-diaminoheptanedioate + H2O <=> Succinate + LL-2,6-Diaminoheptanedioate (R02734, EC 3.5.1.18). Catalysed by succinyl-diaminopimelate desuccinylase: dapE (F1C79_01375).
(8) LL-2,6-Diaminoheptanedioate <=> meso-2,6-Diaminoheptanedioate (R02735, EC 5.1.1.7). Catalysed by diaminopimelate epimerase: dapF (F1C79_02935), dapF (F1C79_23130).
(9) meso-2,6-Diaminoheptanedioate => L-Lysine. meso-2,6-Diaminoheptanedioate <=> L-Lysine + CO2 (R00451, EC 4.1.1.20). Catalysed by diaminopimelate decarboxylase: lysA (F1C79_05870).

## Further reactions
* Homoisocitrate <=> 2-Oxoadipate. Homoisocitrate + NAD+ <=> 2-Oxoadipate + CO2 + NADH + H+ (R01934, EC 1.1.1.87). Catalysed by homoisocitrate dehydrogenase: F1C79_19295.
* 2-Oxoadipate <=> L-2-Aminoadipate. L-2-Aminoadipate + 2-Oxoglutarate <=> 2-Oxoadipate + L-Glutamate (R01939, EC 2.6.1.39). Catalysed by 2-aminoadipate transaminase: F1C79_03570.
* meso-2,6-Diaminoheptanedioate => UDP-N-acetylmuramoyl-L-alanyl-gamma-D-glutamyl-meso-2,6-diaminopimelate. ATP + UDP-N-acetylmuramoyl-L-alanyl-D-glutamate + meso-2,6-Diaminoheptanedioate <=> ADP + Orthophosphate + UDP-N-acetylmuramoyl-L-alanyl-gamma-D-glutamyl-meso-2,6-diaminopimelate (R02788, EC 6.3.2.13). Catalysed by UDP-N-acetylmuramoyl-L-alanyl-D-glutamate--2,6-diaminopimelate ligase: F1C79_30825.
* UDP-N-acetylmuramoyl-L-alanyl-gamma-D-glutamyl-meso-2,6-diaminopimelate => UDP-N-acetylmuramoyl-L-alanyl-D-glutamyl-6-carboxy-L-lysyl-D-alanyl-D-alanine. ATP + UDP-N-acetylmuramoyl-L-alanyl-gamma-D-glutamyl-meso-2,6-diaminopimelate + D-Alanyl-D-alanine <=> ADP + Orthophosphate + UDP-N-acetylmuramoyl-L-alanyl-D-glutamyl-6-carboxy-L-lysyl-D-alanyl-D-alanine (R04617, EC 6.3.2.10). Catalysed by UDP-N-acetylmuramoyl-tripeptide--D-alanyl-D-alanine ligase: F1C79_30830.
* L-Homoserine <=> L-Aspartate 4-semialdehyde. L-Homoserine + NAD+ <=> L-Aspartate 4-semialdehyde + NADH + H+ (R01773, EC 1.1.1.3). Catalysed by homoserine dehydrogenase: F1C79_16835.
* L-Homoserine <=> L-Aspartate 4-semialdehyde. L-Homoserine + NADP+ <=> L-Aspartate 4-semialdehyde + NADPH + H+ (R01775, EC 1.1.1.3). Catalysed by homoserine dehydrogenase: F1C79_16835.

## Modules complete in this genome
* Lysine biosynthesis, succinyl-DAP pathway, aspartate => lysine (M00016)
